L-rhamnose degradation in Evansella caseinilytica

Class: Carbohydrate degradation. Proteins placed by automatic annotation (unreviewed entries).

Sub-pathway: glycerone phosphate from L-rhamnose
Step 1 of 3: L-rhamnose isomerase (EC 5.3.1.14). Genes: rhaA (SAMN05421736_11466, A0A1H3TEF4)
  L-rhamnopyranose = L-rhamnulose [RHEA:23160]
Step 2 of 3: rhamnulokinase (EC 2.7.1.5). Genes: rhaB (SAMN05421736_11467, A0A1H3TH22)
  L-rhamnulose + ATP = L-rhamnulose 1-phosphate + ADP + H(+) [RHEA:20117]
